Organism: Aggregatibacter segnis ATCC 33393. Proteins placed by automatic annotation (unreviewed entries).

Sub-pathway: D-alanine from L-alanine
Step 1 of 1: alanine racemase (EC 5.1.1.1). Genes: alr (HMPREF9064_1043, E6KY11)
  L-alanine = D-alanine [RHEA:20249]

Pathway: D-alanine biosynthesis (amino-acid biosynthesis) in Aggregatibacter segnis ATCC 33393.
